Thiamine biosynthesis in Pyruvatibacter mobilis CGMCC 1.15125

Genome GCF_012848855.1 (Alphaproteobacteria); 6 of 11 orthologous groups present.

- ThiC, 4-amino-2-methyl-5-hydroxymethylpyrimidine (HMP) synthase ThiC (COG0422; EC 4.1.99.17): HG718_RS02145 (WP_160588728.1, 626 aa)
- ThiD, Hydroxymethylpyrimidine/phosphomethylpyrimidine kinase (COG0351; EC 2.7.1.49;EC 2.7.4.7): HG718_RS02085 (WP_160588740.1, 273 aa)
- ThiS, Sulfur carrier protein ThiS (COG2104): HG718_RS08080 (WP_192928103.1, 81 aa)
- ThiE, Thiamine monophosphate synthase (COG0352; EC 2.5.1.3): HG718_RS01960 (WP_160588813.1, 224 aa), HG718_RS13620 (WP_160587152.1, 183 aa)
- ThiG, Thiazole synthase ThiGH, ThiG subunit (COG2022; EC 2.8.1.10): HG718_RS08075 (WP_036263602.1, 271 aa)
- ThiL, Thiamine monophosphate kinase (COG0611; EC 2.7.4.16): HG718_RS05900 (WP_160587724.1, 337 aa)
Not found in this genome: ThiI (COG0301), ThiH (COG1060), ThiM (COG2145), ThiN (COG1564), ThiR (COG1992)
